Nitrate reduction (denitrification) in Roseovarius indicus

Class: Nitrogen metabolism. Proteins placed by automatic annotation (unreviewed entries).

Sub-pathway: dinitrogen from nitrate
Step 2 of 4: nitrite reductase (NO-forming) (EC 1.7.2.1). Genes: XM52_10820 (A0A0T5P9Q0)
  nitric oxide + Fe(III)-[cytochrome c] + H2O = Fe(II)-[cytochrome c] + nitrite + 2 H(+) [RHEA:15233]
